# Protein biosynthesis > ribosome biogenesis > small ribosomal subunit (SSU) > SSU proteome > component eS28

Organism: Oryza sativa Japonica Group
Source: MapMan bin assignment (MapMan store resource 541)

Genes assigned to this bin (1):
- LOC4348607 (small ribosomal subunit protein eS28)

Identifier: 17.1.3.1.30
Parent bin: Protein biosynthesis > ribosome biogenesis > small ribosomal subunit (SSU) > SSU proteome
